RNA polymerase in Gleimia hominis UMB0859

Genome GCF_002871945.2 (Actinomycetota); 6 of 16 orthologous groups present.

- RpoA, DNA-directed RNA polymerase, alpha subunit/40 kD subunit (COG0202): CJ187_RS00630 (WP_102216217.1, 329 aa)
- RpoB, DNA-directed RNA polymerase, beta subunit/140 kD subunit (COG0085): CJ187_RS00455 (WP_102216250.1, 1177 aa)
- RpoC, DNA-directed RNA polymerase, beta' subunit/160 kD subunit (COG0086): CJ187_RS00460 (WP_102216249.1, 1303 aa)
- RpoD, DNA-directed RNA polymerase, sigma subunit (sigma70/sigma32) (COG0568): CJ187_RS03685 (WP_102215702.1, 576 aa)
- RpoE, DNA-directed RNA polymerase specialized sigma subunit, sigma24 family (COG1595): CJ187_RS01615 (WP_102216043.1, 198 aa), CJ187_RS08220 (WP_102217299.1, 213 aa)
- RpoZ, DNA-directed RNA polymerase, subunit K/omega (COG1758): CJ187_RS03285 (WP_102215770.1, 92 aa)
Not found in this genome: RpoE (COG3343), RpoEps (COG5503), RpoF (COG1460), RpoN (COG1508), FliA (COG1191), RPB5 (COG2012), RPB7 (COG1095), RPB9 (COG1594), RPB11 (COG1761), RPC10 (COG1996)
